# Amino acid metabolism > degradation > arginine > urease accessory protein activities > urease accessory protein (ureD)

Organism: Asparagus officinalis
Source: MapMan bin assignment (PLAZA 5.0)

Genes assigned to this bin (1):
- evm.TU.AsparagusV1_06.129.V1.1

Identifier: 4.2.1.3.1
Parent bin: Amino acid metabolism > degradation > arginine > urease accessory protein activities
